Organism: Homo sapiens
Evidence: text mining, prediction, high-throughput screens or automatic expansion of pathway diagrams; not curated as such by hand

Text-mined or predicted regulation:
NR4A1 (Nuclear receptor subfamily 4immunitygroup A member 1) induces transcription of [this gene product] [ExTRI; PMID 8380897]
NR4A2 (Nuclear receptor subfamily 4 group A member 2) induces transcription of [this gene product] [GEREDB; PMID 7623827]
Transcription factors without a cited paper, each regulates transcription of [this gene product]: CEBPA, SP1 [RegNetwork, TRED, DoRothEA confidence D]

Target: CYP21A2
Identifier: P08686
Protein name: Steroid 21-hydroxylase